Bacterial chemotaxis - Dyadobacter fermentans
KEGG pathway dfe02030
Organism: Dyadobacter fermentans (Prokaryotes > Bacteria > Bacteroidota > Dyadobacter)
Genes are placed on KEGG's reference pathway by orthology. The organism may not use every step.
Class: Cellular Processes > Cell motility

[Interactions and regulation (reference wiring, genes placed by orthology)]
  Key: -> activation, -| inhibition, => induced expression, =| repressed expression, --- binding, -+- dissociation, ..> indirect effect, -/- lost interaction, ... state change.
  D-Ribose -> Dfer_2124 [rbsB]

[Genes]
  Dfer_2124: Monosaccharide-transporting ATPase [K10439]
  Dfer_5177: CheB methylesterase [K03412; EC 3.1.1.61, 3.5.1.44]
  Dfer_5570: CheB methylesterase [K03412; EC 3.1.1.61, 3.5.1.44]
  Dfer_0390: CheB methylesterase [K03412; EC 3.1.1.61, 3.5.1.44]
  Dfer_1133: CheB methylesterase [K03412; EC 3.1.1.61, 3.5.1.44]
  Dfer_5176: MCP methyltransferase/methylesterase, CheR/CheB with PAS/PAC sensor [K13924; EC 2.1.1.80, 3.1.1.61]
  Dfer_5571: signal transduction histidine kinase with CheB and CheR activity [K13924; EC 2.1.1.80, 3.1.1.61]
  Dfer_0391: MCP methyltransferase, CheR-type [K00575; EC 2.1.1.80]
  Dfer_1134: MCP methyltransferase, CheR-type [K00575; EC 2.1.1.80]
  Dfer_2377: OmpA/MotB domain protein [K02557]
